Ribosome biogenesis in eukaryotes - Streptosporangium roseum
KEGG pathway sro03008
Organism: Streptosporangium roseum (Prokaryotes > Bacteria > Actinomycetota > Streptosporangium)
Projected from a reference pathway through KEGG orthologs, so not all of it need apply to this organism.
Class: Genetic Information Processing > Translation

Ribosomes are the cellular factories responsible for making proteins. In eukaryotes, ribosome biogenesis involves the production and correct assembly of four rRNAs and about 80 ribosomal proteins. It requires hundreds of factors not present in the mature particle. In the absence of these proteins, ribosome biogenesis is stalled and cell growth is terminated even under optimal growth conditions. The primary pre-rRNA transcript is assembled into the 90S pre-ribosome, which contains both 40S and 60S assembly factors. Within this complex, the pre-rRNA is cleaved. pre-60S ribosomes are subjected to several sequential processing steps in the nucleoplasm involving numerous assembly intermediates before it is exported to the cytoplasm and matured into the 60S ribosomal subunit. The pre-40S ribosome is matured to the small ribosomal subunit in the cytoplasm by cleavage.

## Genes
  Sros_7995: Ribonuclease III [K03685; EC 3.1.26.3]
  Sros_7676: putative oligoribonuclease; [K13288; EC 3.1.-.-]
  Sros_2984: Serine/threonine protein kinase involved in cell cycle control-like protein [K07178; EC 2.7.11.1]
